# Hepatitis C - Panthera uncia (snow leopard)
KEGG pathway puc05160
Organism: Panthera uncia (snow leopard) (Eukaryotes > Animals > Mammals > Carnivora)
Genes are placed on KEGG's reference pathway by orthology. The organism may not use every step.
Class: Human Diseases > Infectious disease: viral

Interactions and regulation (reference wiring, genes placed by orthology)
  Key: -> activation, -| inhibition, => induced expression, =| repressed expression, --- binding, -+- dissociation, ..> indirect effect, -/- lost interaction, ... state change.
  2-5A -> OAS3/OAS2/OAS1; RNASEL
  RIGI -> MAVS
  MAVS -> CHUK/IKBKB/IKBKG (indirect effect)
  MAVS --- TRAF3
  TRAF3 -> the complex of TBK1 + IKBKE (indirect effect)
  the complex of TBK1 + IKBKE -> IRF3/IRF7 (phosphorylation)
  IRF3/IRF7 => 125925935 [IFNA]/125925953 [IFNA]/125925944 [IFNB]; IFNG; TNF; CXCL10
  CHUK/IKBKB/IKBKG phosphorylates NFKBIA
  NFKB1/RELA -+- NFKBIA
  NFKB1/RELA => TNF; CXCL10
  EIF2AK2 -> EIF2S1
  EIF2AK2 -> CHUK/IKBKB/IKBKG (phosphorylation)
  TLR3 -> TICAM1
  TICAM1 -> TRAF3; the complex of TRAF6 + RIPK1
  125925935 [IFNA]/125925953 [IFNA]/125925944 [IFNB] -> the complex of IFNAR1 + IFNAR2
  the complex of IFNAR1 + IFNAR2 --- JAK1/TYK2
  JAK1/TYK2 -> STAT1/STAT2 (phosphorylation)
  STAT1/STAT2 --- IRF9
  IRF9 => OAS3/OAS2/OAS1; EIF2AK2; IRF7; MX1; RSAD2
  SOCS3 -| STAT1/STAT2
  EGF -> EGFR
  EGFR --- GRB2
  GRB2 --- SOS2/125917913 [SOS]/125917917 [SOS]
  SOS2/125917913 [SOS]/125917917 [SOS] -> HRAS/KRAS/NRAS
  HRAS/KRAS/NRAS -> BRAF/RAF1/ARAF
  BRAF/RAF1/ARAF -> MAP2K1/125918032 [MAP2K2]/125918034 [MAP2K2]
  MAP2K1/125918032 [MAP2K2]/125918034 [MAP2K2] -> MAPK1/MAPK3 (phosphorylation)
  PIK3R3 group (PIK3R3, PIK3R2, PIK3R1, PIK3CD, PIK3CB, PIK3CA) -> Phosphatidylinositol-3,4,5-trisphosphate
  Phosphatidylinositol-3,4,5-trisphosphate -> AKT1/AKT2/AKT3 (phosphorylation)
  AKT1/AKT2/AKT3 -| GSK3B; BAD; CDKN1A (phosphorylation)
  GSK3B -| CTNNB1
  PPP2R1B group (PPP2R1B, PPP2R1A, PPP2R2A, PPP2R2C, PPP2R2D, PPP2R2B, PPP2CB, PPP2CA) -| STAT1/STAT2 (indirect effect)
  PIAS1 -| STAT1/STAT2
  YWHAZ group (YWHAZ, YWHAB, YWHAQ, YWHAE, YWHAH, YWHAG, 125914587 [YWHAB_Q_Z], 125916266 [YWHAB_Q_Z], 125921013 [YWHAE]) -| BRAF/RAF1/ARAF
  TNF -> TNFRSF1A
  TNFRSF1A --- TRADD
  TRADD -> TRAF2; FADD
  TRAF2 -> CHUK/IKBKB/IKBKG (indirect effect)
  CHUK/IKBKB/IKBKG -> NFKBIA
  FADD -> CASP8
  CASP8 -> BID; CASP3
  BID -> BAX; BAK1
  BAK1 -> 125920151 [CYC] group (125920151 [CYC], 125920269 [CYC], 125921158 [CYC], 125929995 [CYC], 125933126 [CYC])
  125920151 [CYC] group -> CASP9
  CASP9 -> CASP3
  BAX -> 125920151 [CYC] group
  TP53 => CDKN1A
  CDKN1A -| CDK2/CDK4/CDK6
  CDK2/CDK4/CDK6 -> RB1
  RB1 -+- E2F1/E2F2/E2F3
  PSME3/125925959 [PSME3] -> the complex of RXRA + NR1H3
  the complex of RXRA + NR1H3 => CCND1; CDK4; MYC
  the complex of RXRA + PPARA => CCND1; CDK4; MYC
  FASLG -> FAS
  FAS -> FADD
  APAF1 --- CASP9

Genes
  PIK3CD (125913143): LOW QUALITY PROTEIN: phosphatidylinositol 4,5-bisphosphate 3-kinase catalytic subunit delta isoform [K00922; EC 2.7.1.153]
  PIK3CB (125921289): phosphatidylinositol 4,5-bisphosphate 3-kinase catalytic subunit beta isoform isoform X1 [K00922; EC 2.7.1.153]
  PIK3CA (125921850): phosphatidylinositol 4,5-bisphosphate 3-kinase catalytic subunit alpha isoform [K00922; EC 2.7.1.153]
  RNASEL (125925247): ribonuclease L [K01165]
  APAF1 (125919454): apoptotic protease-activating factor [K02084]
  CDK4 (125919257): cyclin-dependent kinase 4 isoform X1 [K02089; EC 2.7.11.22]
  CDK6 (125930419): cyclin-dependent kinase 6 [K02091; EC 2.7.11.22]
  CTNNB1 (125921400): catenin beta 1 [K02105]
  BAD (125931741): Bcl-2-antagonist of cell death [K02158]
  BAX (125915138): apoptosis regulator BAX [K02159]
  CASP3 (125923904): caspase-3 isoform X1 [K02187; EC 3.4.22.56]
  CDK2 (125919210): cyclin-dependent kinase 2 isoform X1 [K02206; EC 2.7.11.22]
  FADD (125929964): FAS-associated death domain protein [K02373]
  NFKB1 (125923687): nuclear factor NF-kappa-B p105 subunit isoform X1 [K02580]
  PIK3R3 (125913493): phosphatidylinositol 3-kinase regulatory subunit gamma isoform X1 [K02649]
  PIK3R2 (125929237): phosphatidylinositol 3-kinase regulatory subunit beta isoform X1 [K02649]
  PIK3R1 (125935698): phosphatidylinositol 3-kinase regulatory subunit alpha isoform X1 [K02649]
  HRAS (125937753): GTPase HRas isoform X1 [K02833]
  RIPK1 (125939602): receptor-interacting serine/threonine-protein kinase 1 [K02861; EC 2.7.11.1]
  GSK3B (125921776): glycogen synthase kinase-3 beta isoform X1 [K03083; EC 2.7.11.26]
  SOS2 (125909520): son of sevenless [K03099]
  125917913: son of sevenless [K03099]
  125917917: son of sevenless [K03099]
  TNF (125938466): tumor necrosis factor [K03156]
  TNFRSF1A (125918761): tumor necrosis factor receptor superfamily member 1A [K03158]
  TRADD (125916585): tumor necrosis factor receptor type 1-associated DEATH domain protein [K03171]
  TRAF2 (125923516): TNF receptor-associated factor 2 isoform X1 [K03173; EC 2.3.2.27]
  TRAF3 (125909139): TNF receptor-associated factor 3 [K03174]
  TRAF6 (125934537): TNF receptor-associated factor 6 [K03175; EC 2.3.2.27]
  EIF2S1 (125909430): eukaryotic translation initiation factor 2 subunit 1 [K03237]
  EIF3E (125924752): eukaryotic translation initiation factor 3 subunit E isoform X1 [K03250]
  PPP2R1B (125909965): serine/threonine-protein phosphatase 2A 65 kDa regulatory subunit A beta isoform isoform X1 [K03456]
  PPP2R1A (125915504): serine/threonine-protein phosphatase 2A 65 kDa regulatory subunit A alpha isoform [K03456]
  PPP2R2A (125923363): serine/threonine-protein phosphatase 2A 55 kDa regulatory subunit B alpha isoform isoform X1 [K04354]
  PPP2R2C (125923928): protein phosphatase 2, regulatory subunit B, gamma [K04354]
  PPP2R2D (125933053): serine/threonine-protein phosphatase 2A 55 kDa regulatory subunit B delta isoform [K04354]
  PPP2R2B (125935610): serine/threonine-protein phosphatase 2A 55 kDa regulatory subunit B beta isoform isoform X1 [K04354]
  EGF (125923024): pro-epidermal growth factor isoform X1 [K04357]
  EGFR (125929783): epidermal growth factor receptor [K04361; EC 2.7.10.1]
  GRB2 (125926370): growth factor receptor-bound protein 2 [K04364]
  BRAF (125930477): serine/threonine-protein kinase B-raf [K04365; EC 2.7.11.1]
  RAF1 (125930728): RAF proto-oncogene serine/threonine-protein kinase isoform X1 [K04366; EC 2.7.11.1]
  MAP2K1 (125910082): dual specificity mitogen-activated protein kinase kinase 1 [K04368; EC 2.7.12.2]
  125918032: dual specificity mitogen-activated protein kinase kinase 2 [K04369; EC 2.7.12.2]
  125918034: dual specificity mitogen-activated protein kinase kinase 2 [K04369; EC 2.7.12.2]
  MAPK1 (125914884): mitogen-activated protein kinase 1 isoform X1 [K04371; EC 2.7.11.24]
  MAPK3 (125928028): mitogen-activated protein kinase 3 isoform X1 [K04371; EC 2.7.11.24]
  MYC (125924410): myc proto-oncogene protein [K04377]
  PPP2CB (125923391): serine/threonine-protein phosphatase 2A catalytic subunit beta isoform [K04382; EC 3.1.3.16]
  PPP2CA (125935491): serine/threonine-protein phosphatase 2A catalytic subunit alpha isoform isoform X1 [K04382; EC 3.1.3.16]
  FASLG (125925158): tumor necrosis factor ligand superfamily member 6 [K04389]
  FAS (125933220): tumor necrosis factor receptor superfamily member 6 isoform X1 [K04390]
  CASP8 (125911772): caspase-8 isoform X1 [K04398; EC 3.4.22.61]
  CASP9 (125913078): caspase-9 [K04399; EC 3.4.22.62]
  TP53 (125927023): LOW QUALITY PROTEIN: cellular tumor antigen p53 [K04451]
  AKT1 (125909102): RAC-alpha serine/threonine-protein kinase [K04456; EC 2.7.11.1]
  AKT2 (125915806): RAC-beta serine/threonine-protein kinase isoform X1 [K04456; EC 2.7.11.1]
  AKT3 (125925091): RAC-gamma serine/threonine-protein kinase isoform X1 [K04456; EC 2.7.11.1]
  CHUK (125932873): inhibitor of nuclear factor kappa-B kinase subunit alpha isoform X1 [K04467; EC 2.7.11.10]
  CCND1 (125930010): G1/S-specific cyclin-D1 [K04503]
  IFNG (125919316): interferon gamma [K04687]
  STAT3 (125926571): signal transducer and activator of transcription 3 isoform X1 [K04692]
  IRF9 (125909651): interferon regulatory factor 9 [K04693]
  SOCS3 (125926301): suppressor of cytokine signaling 3 [K04696]
  PIAS1 (125908908): E3 SUMO-protein ligase PIAS1 isoform X1 [K04706; EC 2.3.2.-]
  BID (125918699): BH3 interacting domain death agonist [K04726]
  NFKBIA (125909567): NF-kappa-B inhibitor alpha [K04734]
  RELA (125912163): transcription factor p65 [K04735]
  IFNAR1 (125921711): interferon receptor 1 [K05130]
  IFNAR2 (125921705): interferon receptor 2 [K05131]
  TLR3 (125923459): toll-like receptor 3 [K05401]
  TBK1 (125919296): serine/threonine-protein kinase TBK1 [K05410; EC 2.7.11.10]
  IRF3 (125915966): interferon regulatory factor 3 isoform X1 [K05411]
  125925935: interferon beta-like [K05414]
  125925953: interferon alpha-2-like [K05414]
  125925944: interferon beta [K05415]
  TICAM1 (125928873): toll-like receptor adapter molecule 1 [K05842]
  CLDN25 (125909689): putative claudin-25 [K06087]
  CLDN19 (125912705): claudin-19 [K06087]
  CLDN5 (125914904): claudin-5 [K06087]
  125916736: claudin-7 [K06087]
  125916738: claudin-7 [K06087]
  CLDN16 (125921085): LOW QUALITY PROTEIN: claudin-16 [K06087]
  CLDN1 (125921086): claudin-1 [K06087]
  CLDN18 (125921302): claudin-18 [K06087]
  CLDN11 (125921897): claudin-11 [K06087]
  CLDN14 (125922059): claudin-14 [K06087]
  CLDN8 (125922085): claudin-8 [K06087]
  CLDN17 (125922087): claudin-17 [K06087]
  CLDN23 (125923403): claudin-23 [K06087]
  125924343: claudin-7-like [K06087]
  CLDN9 (125927213): claudin-9 [K06087]
  CLDN6 (125927216): LOW QUALITY PROTEIN: claudin-6 [K06087]
  CLDN4 (125928181): claudin-4 [K06087]
  CLDN3 (125928182): claudin-3 [K06087]
  CLDN15 (125928209): claudin-15 [K06087]
  CLDN12 (125929895): claudin-12 [K06087]
  CLDN34 (125932128): claudin-34 isoform X1 [K06087]
  CLDN2 (125932234): claudin-2 [K06087]
  125932333: putative claudin-24 [K06087]
  CLDN10 (125933914): claudin-10 isoform X1 [K06087]
  CLDN20 (125938071): claudin-20 [K06087]
  OCLN (125935714): occludin [K06088]
  CD81 (125911573): CD81 antigen isoform X1 [K06508]
  RB1 (125933773): retinoblastoma-associated protein isoform X1 [K06618]
  E2F3 (125908499): transcription factor E2F3 [K06620]
  CDKN1A (125938307): cyclin-dependent kinase inhibitor 1A [K06625]
  125921013: LOW QUALITY PROTEIN: 14-3-3 protein epsilon-like [K06630]
  YWHAE (125926855): 14-3-3 protein epsilon isoform X1 [K06630]
  125925959: proteasome activator complex subunit 3-like [K06698]
  PSME3 (125926589): proteasome activator complex subunit 3 isoform X1 [K06698]
  IKBKB (125923306): inhibitor of nuclear factor kappa-B kinase subunit beta isoform X1 [K07209; EC 2.7.11.10]
  IKBKG (125932096): inhibitor of nuclear factor kappa-B kinase subunit gamma [K07210]
  IKBKE (125925487): inhibitor of nuclear factor kappa-B kinase subunit epsilon isoform X1 [K07211; EC 2.7.11.10]
  PPARA (125919714): peroxisome proliferator-activated receptor alpha [K07294]
  KRAS (125918906): GTPase KRas isoform X1 [K07827]
  NRAS (125912218): GTPase NRas [K07828]
  RXRA (125922972): retinoic acid receptor RXR-alpha [K08524]
  NR1H3 (125934009): oxysterols receptor LXR-alpha isoform X1 [K08536]
  125920151: cytochrome c [K08738]
  125920269: cytochrome c [K08738]
  125921158: cytochrome c [K08738]
  125929995: cytochrome c [K08738]
  125933126: cytochrome c [K08738]
  ARAF (125931647): serine/threonine-protein kinase A-Raf [K08845; EC 2.7.11.1]
  E2F2 (125912975): transcription factor E2F2 [K09389]
  IRF7 (125937759): interferon regulatory factor 7 isoform X1 [K09447]
  JAK1 (125913423): tyrosine-protein kinase JAK1 [K11217; EC 2.7.10.2]
  TYK2 (125930538): non-receptor tyrosine-protein kinase TYK2 isoform X1 [K11219; EC 2.7.10.2]
  STAT1 (125911435): signal transducer and activator of transcription 1-alpha/beta [K11220]
  STAT2 (125920249): signal transducer and activator of transcription 2 [K11221]
  LDLR (125928994): low-density lipoprotein receptor isoform X1 [K12473]
  RIGI (125918656): antiviral innate immune response receptor RIG-I isoform X1 [K12646; EC 5.6.2.6]
  MAVS (125936139): mitochondrial antiviral-signaling protein isoform X1 [K12648]
  CXCL10 (125922838): C-X-C motif chemokine 10 [K12671]
  SCARB1 (125915029): scavenger receptor class B member 1 isoform X1 [K13885]
  BAK1 (125938359): Bcl-2 homologous antagonist/killer [K14021]
  OAS3 (125914169): 2'-5'-oligoadenylate synthase 3 [K14216; EC 2.7.7.84]
  OAS2 (125914170): 2'-5'-oligoadenylate synthase 2 [K14216; EC 2.7.7.84]
  OAS1 (125914171): 2'-5'-oligoadenylate synthase 1 [K14216; EC 2.7.7.84]
  MX1 (125920699): interferon-induced GTP-binding protein Mx1 [K14754]
  RSAD2 (125937710): radical S-adenosyl methionine domain-containing protein 2 [K15045]
  EIF2AK2 (125937286): interferon-induced, double-stranded RNA-activated protein kinase isoform X1 [K16195; EC 2.7.11.1]
  125914587: 14-3-3 protein zeta/delta-like [K16197]
  125916266: LOW QUALITY PROTEIN: 14-3-3 protein zeta/delta-like [K16197]
  YWHAZ (125924489): 14-3-3 protein zeta/delta [K16197]
  YWHAB (125936561): 14-3-3 protein beta/alpha [K16197]
  YWHAQ (125937699): 14-3-3 protein theta [K16197]
  YWHAH (125913991): 14-3-3 protein eta isoform X1 [K16198]
  YWHAG (125928518): 14-3-3 protein gamma [K16198]
  E2F1 (125936106): transcription factor E2F1 [K17454]
